Transferases: transferring aldehyde or ketonic groups (EC 2.2) in the metabolic network rhea_CLOBH of Clostridium botulinum (strain Hall / ATCC 3502 / NCTC 13319 / Type A)

- transaldolase: beta-D-fructose 6-phosphate + D-erythrose 4-phosphate <=> D-glyceraldehyde 3-phosphate + D-sedoheptulose 7-phosphate [generic compartment 1]. Genes: CBO1292. EC 2.2.1.2
